Propanoate degradation in Xylella fastidiosa 9a5c

Class: Organic acid metabolism. Proteins placed by automatic annotation (unreviewed entries).

Member: aconitate hydratase (EC 4.2.1.3); 2-methylisocitrate dehydratase (EC 4.2.1.99). Genes: XF_0292 (Q9PGK6)
  citrate = D-threo-isocitrate [RHEA:10336]
  (2S,3R)-3-hydroxybutane-1,2,3-tricarboxylate = 2-methyl-cis-aconitate + H2O [RHEA:17941]
Member: methylisocitrate lyase (EC 4.1.3.30). Genes: prpB (XF_1234, Q9PDZ4)
  (2S,3R)-3-hydroxybutane-1,2,3-tricarboxylate = pyruvate + succinate [RHEA:16809]
